Organism: Amborella trichopoda
Source: MapMan bin assignment (PLAZA 5.0)

Genes assigned to this bin (1):
- ATR0665G355

MapMan bin: Nutrient uptake > sulfur assimilation > sulfate assimilation > Fd-dependent sulfite reductase (SIR)
Identifier: 25.2.1.4
Parent bin: Nutrient uptake > sulfur assimilation > sulfate assimilation
